Pathway: IgSF CAM signaling - Brugia malayi (filaria)
KEGG pathway bmy04517
Organism: Brugia malayi (filaria) (Eukaryotes > Animals > other Ecdysozoa > Nematodes)
Derived from the reference map by orthology, which does not show that the pathway is active here.
Only part of this genome's gene assignments is listed here.

Interactions and regulation (reference wiring, genes placed by orthology):
Bm2308/Bma-lad-2 binds Bm2308/Bma-lad-2.
Bm2308/Bma-lad-2 activates Bma-plx-1 and Bma-unc-44.
Bma-unc-44 binds Bma-unc-70/Bma-sma-1/Bma-spc-1.
Bma-src-1 activates Bm6727/Bma-rho-1.1/Bma-rho-1.2.
Bma-cof-2.1 binds Bm2308/Bma-lad-2.
Bma-unc-6 binds Bma-unc-5.
Bma-unc-5 activates Bma-ptp-2.
Bma-src-1 activates Bma-unc-5 by phosphorylation.
Bma-pxf-1 activates Bma-rap-1.
Bma-abl-1 inhibits Bma-bar-1.1/Bma-hmp-2/Bma-bar-1.2 by phosphorylation.
Bma-akt-1 inhibits Bm17519/Bm6312 by phosphorylation.
Bm17519/Bm6312 inhibits Bma-bar-1.1/Bma-hmp-2/Bma-bar-1.2 by phosphorylation.
Bm2051 activates Bm5086 group (Bm5086, Bm8524, Bm9237, Bm9238, Bma-act-5).
Bma-pxl-1 inhibits Bma-arf-6.
Bma-arf-6 activates Bm2115/Bma-mig-2.
Bm2096 binds Bm2096.
Bm2096 activates Bma-syd-2 and Bma-lin-2.
Bma-syg-2 binds Bma-syg-2 and Bma-syg-1.
Bma-syg-1 activates Bma-nck-1, the complex of Bma-par-6 + Bma-pkc-3 and Bma-lin-2.
Bma-nck-1 indirectly activates Bm2051.
Bm2051 indirectly activates Bm5034 group (Bm5034, Bma-arx-6, Bma-arx-5, Bma-arx-3, Bma-arx-1, Bma-arx-2, Bma-arx-4).
Bm5034 group activates Bm5086 group.
Bma-syg-2 activates Bma-nck-1 and the complex of Bma-par-6 + Bma-pkc-3.
Bma-syg-1 binds Bma-syg-2 and Bma-syg-1.
Bma-magi-1 activates Bm5086 group.
Bm6727 group (Bm6727, Bm2115, Bma-rho-1.1, Bma-rho-1.2, Bma-mig-2) indirectly activates Bma-pxl-1.
Bm6727 group activates Bma-atn-1.
Bma-atn-1 binds Bm5086 group.
Bma-atn-1 activates Bm5086 group.
Bma-lin-2 indirectly activates Bm5086 group.
Bma-magu-3 indirectly activates Bm5086 group.
Bma-sorb-1 activates Bm5086 group.
Bma-deb-1 activates Bm5086 group.
Bma-sem-5 indirectly activates Bma-aap-1/Bma-age-1.
Bma-aap-1/Bma-age-1 indirectly activates Bma-akt-1.
Bma-aap-1/Bma-age-1 indirectly activates Bma-pdk-1.
Bma-pdk-1 indirectly activates Bma-akt-1.

Genes:
Bma-age-1 (BM_BM1757): Phosphatidylinositol 3- and 4-kinase family protein [K00922; EC 2.7.1.153]
Bma-bar-1.1 (BM_BM2928): Armadillo/beta-catenin-like repeat family protein [K02105]
Bma-hmp-2 (BM_BM4828): Armadillo/beta-catenin-like repeat family protein [K02105]
Bma-bar-1.2 (BM_BM8098): Armadillo/beta-catenin-like repeat family protein [K02105]
Bma-aap-1 (BM_BM7280): Uncharacterized protein [K02649]
Bm17519 (BM_BM17519): Uncharacterized protein [K03083; EC 2.7.11.26]
Bm6312 (BM_BM6312): Uncharacterized protein [K03083; EC 2.7.11.26]
Bma-gap-3 (BM_BM9765): SH2 domain containing protein [K04352]
Bma-rap-1 (BM_BM2428): Uncharacterized protein [K04353]
Bma-sem-5 (BM_BM2205): Uncharacterized protein [K04364]
Bma-mek-2 (BM_BM6799): Uncharacterized protein [K04368; EC 2.7.12.2]
Bma-mpk-1 (BM_BM4047): Uncharacterized protein [K04371; EC 2.7.11.24]
Bm2115 (BM_BM2115): Ras-related protein Rac1, putative [K04392]
Bma-mig-2 (BM_BM2610): Uncharacterized protein [K04392]
Bma-cdc-42 (BM_BM5286): GTP-binding protein, putative [K04393]
Bma-jnk-1 (BM_BM1820): Uncharacterized protein [K04440; EC 2.7.11.24]
Bm9350 (BM_BM9350): Uncharacterized protein [K04440; EC 2.7.11.24]
Bma-pmk-1 (BM_BM1712): P38 map kinase family protein 2, isoform b, putative [K04441; EC 2.7.11.24]
Bma-pmk-3 (BM_BM4029): Mitogen-activated protein kinase, putative [K04441; EC 2.7.11.24]
Bma-akt-1 (BM_BM2161): Uncharacterized protein [K04456; EC 2.7.11.1]
Bma-rho-1.1 (BM_BM10155): RAS-like GTP-binding protein RhoA, putative [K04513]
Bm6727 (BM_BM6727): RAS-like GTP-binding protein RhoA, putative [K04513]
Bma-rho-1.2 (BM_BM9534): Uncharacterized protein [K04513]
Bma-apl-1 (BM_BM2713): Uncharacterized protein [K04520]
Bma-shk-1 (BM_BM7671): potassium voltage-gated channel Shaker-related subfamily A member 1 [K04874]
Bma-magi-1 (BM_BM4716): atrophin-1 interacting protein 1 [K05629]
Bm5086 (BM_BM5086): actin beta/gamma 1 [K05692]
Bma-act-5 (BM_BM5544): actin beta/gamma 1 [K05692]
Bm8524 (BM_BM8524): actin beta/gamma 1 [K05692]
Bm9237 (BM_BM9237): actin beta/gamma 1 [K05692]
Bm9238 (BM_BM9238): actin beta/gamma 1 [K05692]
Bm2096 (BM_BM2096): receptor-type tyrosine-protein phosphatase F [K05695; EC 3.1.3.48]
Bma-atn-1 (BM_BM6180): actinin alpha 1/4 [K05699]
Bma-deb-1 (BM_BM7396): vinculin [K05700]
Bma-src-1 (BM_BM7182): SRC-1, putative [K05704; EC 2.7.10.2]
Bma-pat-3 (BM_BM7611): integrin beta 1 [K05719]
Bma-csk-1 (BM_BM6666): C-terminal Src kinase [K05728; EC 2.7.10.4]
Bma-vav-1 (BM_BM2606): guanine nucleotide exchange factor VAV [K05730]
Bm5034 (BM_BM5034): ARP2/3 complex 16 kDa subunit, putative [K05754]
Bma-arx-6 (BM_BM2620): ARP2/3 complex 20 kDa subunit, putative [K05755]
Bma-arx-5 (BM_BM6378): ARP2/3 complex 21 kDa subunit, putative [K05756]
Bma-arx-3 (BM_BM13858): Uncharacterized protein [K05757]
Bma-arx-4 (BM_BM6289): ARP2/3 complex 34 kDa subunit, putative [K05758]
Bma-pxl-1 (BM_BM2456): paxillin [K05760]
Bma-pkc-3 (BM_BM3221): protein kinase C3,putative [K06069; EC 2.7.11.13]
Bma-sorb-1 (BM_BM6571): Uncharacterized protein [K06086]
Bma-par-6 (BM_BM6028): Uncharacterized protein [K06093]
Bma-lin-2 (BM_BM12412): calcium/calmodulin-dependent serine protein kinase [K06103; EC 2.7.11.1]
Bma-spc-1 (BM_BM4972): spectrin alpha, non-erythrocytic (fodrin) [K06114]
Bma-unc-70 (BM_BM4997): spectrin beta, non-erythrocytic 1/4/5 [K06115]
Bma-sma-1 (BM_BM5397): spectrin beta, non-erythrocytic 1/4/5 [K06115]
Bma-pdk-1 (BM_BM4698): Uncharacterized protein [K06276; EC 2.7.11.1]
Bma-abl-1 (BM_BM5124): Tyrosine-protein kinase abl-1, putative [K06619; EC 2.7.10.2]
Bm2308 (BM_BM2308): neuronal cell adhesion molecule [K06756]
Bma-lad-2 (BM_BM6824): neuronal cell adhesion molecule [K06756]
Bma-plx-1 (BM_BM6849): plexin A [K06820]
Bma-slt-1 (BM_BM3960): slit 2 [K06839]
Bma-unc-6 (BM_BM3988): netrin 1 [K06843]
Bma-ptp-2 (BM_BM4610): tyrosine-protein phosphatase non-receptor type 11 [K07293; EC 3.1.3.48]
Bma-tba-5 (BM_BM10379): tubulin alpha [K07374]
Bm2748 (BM_BM2748): tubulin alpha [K07374]
Bma-tba-8 (BM_BM7583): tubulin alpha [K07374]
Bm8306 (BM_BM8306): tubulin alpha [K07374]
Bm9228 (BM_BM9228): tubulin alpha [K07374]
Bma-tbb-4 (BM_BM12766): tubulin beta [K07375]
Bm4733 (BM_BM4733): tubulin beta [K07375]
Bma-mec-7 (BM_BM8661): tubulin beta [K07375]
Bma-tbb-6 (BM_BM9698): tubulin beta [K07375]
Bma-nlg-1 (BM_BM11719): neuroligin [K07378]
Bm9510 (BM_BM9510): neuroligin [K07378]
Bma-unc-5 (BM_BM1731): netrin receptor unc-5 [K07521]
Bma-arf-6 (BM_BM7308): ADP-ribosylation factor 6, putative [K07941]
Bma-pxf-1 (BM_BM5795): Uncharacterized protein [K08018]
Bma-unc-44 (BM_BM1770): ankyrin-2 [K09255]
Bma-nmy-1 (BM_BM4244): myosin heavy chain 9/10/11/14 [K10352]
Bma-dlc-2 (BM_BM1368): dynein light chain LC8-type [K10418]
Bma-dlc-1 (BM_BM14063): dynein light chain LC8-type [K10418]
Bm8648 (BM_BM8648): dynein light chain LC8-type [K10418]
Bma-mlc-5 (BM_BM5745): myosin light chain 6 [K12751]
Bm2632 (BM_BM2632): myosin regulatory light chain 12 [K12757]
Bma-mlc-4 (BM_BM2987): myosin regulatory light chain 12 [K12757]
Bma-cof-2.1 (BM_BM2839): gliomedin [K16364]
Bma-arx-2 (BM_BM4867): actin-like protein C, putative,actin-like protein 2, putative [K17260]
Bma-arx-1 (BM_BM7036): Arp2/3 complex component protein 1, putative [K18584]
Bma-nck-1 (BM_BM7478): Uncharacterized protein [K19862]
Bm2051 (BM_BM2051): WH1 domain containing protein [K23612]
Bma-syg-2 (BM_BM2413): nephrin [K24496]
Bma-syg-1 (BM_BM4764): Kirrel/Neph family protein [K25874]
Bma-syd-2 (BM_BM4606): liprin-alpha [K26226]
Bma-magu-3 (BM_BM2872): MAGUK p55 subfamily member 6 [K28619]
